One subsystem of AGORA2 Desulfitobacterium hafniense DP7, a genome-scale metabolic model of Desulfitobacterium hafniense DP7, version 2.01: 3 reactions and 3 genes.

1. glucosyltransferase III (LPS core synthesis), EC 2.4.1.-
   glucosyl-galactosyl-glucosyl-inner core oligosaccharide lipid A + UDPglucose -> glucosyl-glucosyl-galactosyl-glucosyl-inner core oligosaccharide lipid A + H+ + UDP  (cytosol)
   Genes: HMPREF0322_RS11095

2. 3-deoxy-manno-octulosonate-8-phosphatase, EC 3.1.3.45
   H2O + 3-Deoxy-D-manno-octulosonate 8-phosphate -> 3-Deoxy-D-manno-2-octulosonate + phosphate  (cytosol)
   Genes: HMPREF0322_RS22995

3. 3-deoxy-manno-octulosonate cytidylyltransferase, EC 2.7.7.38
   CTP + 3-Deoxy-D-manno-2-octulosonate -> CMP-3-deoxy-D-manno-octulosonate + Diphosphate  (cytosol)
   Genes: HMPREF0322_RS23005

Genes: HMPREF0322_RS11095, HMPREF0322_RS23005, HMPREF0322_RS22995

Subsystem: Lipopolysaccharide biosynthesis